# Pyruvate metabolism - Aestuarium zhoushanense
KEGG pathway rbz00620
Organism: Aestuarium zhoushanense (Prokaryotes > Bacteria > Alphaproteobacteria > Aestuarium)
Projected from a reference pathway through KEGG orthologs, so not all of it need apply to this organism.
Class: Metabolism > Carbohydrate metabolism

[Pyruvate oxidation, pyruvate => acetyl-CoA (module M00307, complete in this genome)]
1. Pyruvate + Thiamin diphosphate => 2-(alpha-Hydroxyethyl)thiamine diphosphate. Pyruvate + Thiamin diphosphate <=> 2-(alpha-Hydroxyethyl)thiamine diphosphate + CO2 (R00014, EC 1.2.4.1). Catalysed by pyruvate dehydrogenase E1 component subunit alpha: B9057_05690; pyruvate dehydrogenase E1 component subunit beta: B9057_05685.
2. 2-(alpha-Hydroxyethyl)thiamine diphosphate + Enzyme N6-(lipoyl)lysine <=> [Dihydrolipoyllysine-residue acetyltransferase] S-acetyldihydrolipoyllysine + Thiamin diphosphate (R03270, EC 1.2.4.1). Catalysed by pyruvate dehydrogenase E1 component subunit alpha: B9057_05690; pyruvate dehydrogenase E1 component subunit beta: B9057_05685.
3. [Dihydrolipoyllysine-residue acetyltransferase] S-acetyldihydrolipoyllysine <=> Acetyl-CoA + Enzyme N6-(dihydrolipoyl)lysine. Acetyl-CoA + Enzyme N6-(dihydrolipoyl)lysine <=> CoA + [Dihydrolipoyllysine-residue acetyltransferase] S-acetyldihydrolipoyllysine (R02569, EC 2.3.1.12). Catalysed by pyruvate dehydrogenase E2 component (dihydrolipoyllysine-residue acetyltransferase): B9057_05680.
  Alternative to steps 1-3: Pyruvate => Acetyl-CoA. Pyruvate + CoA + NAD+ <=> Acetyl-CoA + CO2 + NADH + H+ (R00209, EC 1.2.1.104). Catalysed by pyruvate dehydrogenase E1 component subunit alpha: B9057_05690; pyruvate dehydrogenase E1 component subunit beta: B9057_05685; dihydrolipoyl dehydrogenase: B9057_02130, B9057_08475; pyruvate dehydrogenase E2 component (dihydrolipoyllysine-residue acetyltransferase): B9057_05680.
4. Enzyme N6-(dihydrolipoyl)lysine <=> Enzyme N6-(lipoyl)lysine. Enzyme N6-(dihydrolipoyl)lysine + NAD+ <=> Enzyme N6-(lipoyl)lysine + NADH + H+ (R07618, EC 1.8.1.4). Catalysed by dihydrolipoyl dehydrogenase: B9057_02130, B9057_08475.

[Phosphate acetyltransferase-acetate kinase pathway, acetyl-CoA => acetate (module M00579, complete in this genome)]
1. Acetyl-CoA <=> Acetyl phosphate. Acetyl-CoA + Orthophosphate <=> CoA + Acetyl phosphate (R00230, EC 2.3.1.8). Catalysed by phosphate acetyltransferase: B9057_12040, B9057_14595, B9057_06100.
2. Acetyl phosphate <=> Acetate. ATP + Acetate <=> ADP + Acetyl phosphate (R00315, EC 2.7.2.1). Catalysed by acetate kinase: B9057_14590, B9057_11840, B9057_06095.

[CAM (Crassulacean acid metabolism), light (module M00169, complete in this genome)]
1. (S)-Malate <=> Pyruvate + CO2. (S)-Malate + NADP+ <=> Pyruvate + CO2 + NADPH + H+ (R00216, EC 1.1.1.40). Catalysed by malate dehydrogenase (oxaloacetate-decarboxylating)(NADP+): B9057_09510, B9057_13770.
2. Pyruvate <=> Phosphoenolpyruvate. ATP + Pyruvate + Orthophosphate <=> AMP + Phosphoenolpyruvate + Diphosphate (R00206, EC 2.7.9.1). Catalysed by pyruvate, orthophosphate dikinase: B9057_03610.

[Further reactions]
  Oxaloacetate <=> (S)-Malate. (S)-Malate + NAD+ <=> Oxaloacetate + NADH + H+ (R00342, EC 1.1.1.37). Catalysed by malate dehydrogenase: B9057_02165.
  Phosphoenolpyruvate => Pyruvate. ATP + Pyruvate <=> ADP + Phosphoenolpyruvate (R00200, EC 2.7.1.40). Catalysed by pyruvate kinase: B9057_11495.
  Acetate <=> Acetyl adenylate. ATP + Acetate <=> Diphosphate + Acetyl adenylate (R00316, EC 6.2.1.1). Catalysed by acetyl-CoA synthetase: B9057_15295.
  Acetyl adenylate <=> Acetyl-CoA. Acetyl adenylate + CoA <=> AMP + Acetyl-CoA (R00236, EC 6.2.1.1). Catalysed by acetyl-CoA synthetase: B9057_15295.
  Acetyl-CoA => Acetoacetyl-CoA. 2 Acetyl-CoA <=> CoA + Acetoacetyl-CoA (R00238, EC 2.3.1.9). Catalysed by acetyl-CoA C-acetyltransferase: B9057_15230, B9057_11755, B9057_15515, B9057_12885, B9057_04180, B9057_09440.
  Acetyl-CoA => (S)-Malate. (S)-Malate + CoA <=> Acetyl-CoA + H2O + Glyoxylate (R00472, EC 2.3.3.9). Catalysed by malate synthase: B9057_09585.
  Pyruvate => Oxaloacetate. ATP + Pyruvate + HCO3- <=> ADP + Orthophosphate + Oxaloacetate (R00344, EC 6.4.1.1). Catalysed by pyruvate carboxylase: B9057_09310.
  Acetyl-CoA => Malonyl-CoA. ATP + Acetyl-CoA + HCO3- <=> ADP + Orthophosphate + Malonyl-CoA (R00742, EC 6.4.1.2). Catalysed by acetyl-CoA carboxylase, biotin carboxylase subunit: B9057_10150, B9057_15650; acetyl-CoA carboxylase carboxyl transferase subunit alpha: B9057_11525; acetyl-CoA carboxylase carboxyl transferase subunit beta: B9057_12560; acetyl-CoA carboxylase biotin carboxyl carrier protein: B9057_10145, B9057_15645.
  Acetyl-CoA => alpha-Isopropylmalate. alpha-Isopropylmalate + CoA <=> Acetyl-CoA + 3-Methyl-2-oxobutanoic acid + H2O (R01213, EC 2.3.3.13). Catalysed by 2-isopropylmalate synthase: B9057_07325, B9057_11250.
  Pyruvate <=> (R)-Lactate. (R)-Lactate + Quinone <=> Pyruvate + Hydroquinone (R11591, EC 1.1.5.12). Catalysed by D-lactate dehydrogenase (quinone): B9057_15435.
  (R)-Lactate <=> Pyruvate. (R)-Lactate + NAD+ <=> Pyruvate + NADH + H+ (R00704, EC 1.1.1.28). Catalysed by D-lactate dehydrogenase (quinone): B9057_15435.
  Oxaloacetate <=> Phosphoenolpyruvate. ATP + Oxaloacetate <=> ADP + Phosphoenolpyruvate + CO2 (R00341, EC 4.1.1.49). Catalysed by phosphoenolpyruvate carboxykinase (ATP): B9057_00810.
  Phosphoenolpyruvate => Pyruvate. Nucleoside triphosphate + Pyruvate <=> NDP + Phosphoenolpyruvate (R02320, EC 2.7.1.40). Catalysed by pyruvate kinase: B9057_11495.
  (S)-Malate <=> Fumarate. (S)-Malate <=> Fumarate + H2O (R01082, EC 4.2.1.2). Catalysed by fumarate hydratase, class II: B9057_06350.
  Fumarate => Succinate. Quinone + Succinate <=> Hydroquinone + Fumarate (R02164, EC 1.3.5.1). Catalysed by succinate dehydrogenase flavoprotein subunit: B9057_04010; succinate dehydrogenase iron-sulfur subunit: B9057_03995; succinate dehydrogenase subunit C: B9057_04000; succinate dehydrogenase subunit D: B9057_04005.
  (S)-Lactate => Pyruvate. (S)-Lactate + 2 Ferricytochrome c <=> Pyruvate + 2 Ferrocytochrome c + 2 H+ (R00196, EC 1.1.2.3). Catalysed by L-lactate dehydrogenase (cytochrome): B9057_15440, B9057_00390.
  Acetaldehyde <=> Acetate. Acetaldehyde + NAD+ + H2O <=> Acetate + NADH + H+ (R00710, EC 1.2.1.3). Catalysed by aldehyde dehydrogenase (NAD+): B9057_00165, B9057_02520.
  Acetaldehyde <=> Acetate. Acetaldehyde + NADP+ + H2O <=> Acetate + NADPH + H+ (R00711, EC 1.2.1.-). Catalysed by aldehyde dehydrogenase: B9057_15275.
  Ethanol <=> Acetaldehyde. Ethanol + NAD+ <=> Acetaldehyde + NADH + H+ (R00754, EC 1.1.1.1). Catalysed by S-(hydroxymethyl)glutathione dehydrogenase / alcohol dehydrogenase: B9057_12760.
  (R)-S-Lactoylglutathione => (R)-Lactate. (R)-S-Lactoylglutathione + H2O <=> Glutathione + (R)-Lactate (R01736, EC 3.1.2.6). Catalysed by hydroxyacylglutathione hydrolase: B9057_02955.
  (R)-Lactaldehyde <=> Methylglyoxal. (R)-Lactaldehyde + NAD+ <=> Methylglyoxal + NADH + H+ (R02527, EC 1.1.1.79). Catalysed by glyoxylate/hydroxypyruvate reductase: B9057_02670.
  (R)-S-Lactoylglutathione <=> Methylglyoxal. (R)-S-Lactoylglutathione <=> Glutathione + Methylglyoxal (R02530, EC 4.4.1.5). Catalysed by lactoylglutathione lyase: B9057_05105.
  Ethanol <=> Acetaldehyde. Ethanol + 2 Ferricytochrome c <=> 2 Ferrocytochrome c + Acetaldehyde + 2 H+ (R05198, EC 1.1.2.8). Catalysed by alcohol dehydrogenase (cytochrome c): B9057_13420.

[Modules complete in this genome]
  Phosphate acetyltransferase-acetate kinase pathway, acetyl-CoA => acetate (M00579)
  Pyruvate oxidation, pyruvate => acetyl-CoA (M00307)
  CAM (Crassulacean acid metabolism), light (M00169)
